Regulon: RrC18596_p1 targets (part 2 of 2)
Species: Raphanus raphanistrum
Database: PlantRegMap
Method: promoter scan with the factor's binding motif, no further support

Genes with the motif in their promoter, continued:
RrC1479_p1, RrC2148_p4, RrC1128_p4, RrC4657_p1, RrC14327_p2, RrC11248_p1, RrC919_p3, RrC4596_p1, RrC29161_p1, RrC1402_p5, RrC530_p1, RrC7248_p2, RrC5259_p3, RrC2832_p1, RrC1865_p1, RrC4660_p2, RrC753_p2, RrC5351_p1, RrC4598_p1, RrC2945_p2, RrC16487_p1, RrC937_p10, RrC8888_p6, RrC2705_p5, RrC9736_p1,
RrC17411_p1, RrC15024_p1, RrC5225_p1, RrC3359_p1, RrC24254_p2, RrC136_p8, RrC4027_p3, RrC7_p9, RrC654_p4, RrC18921_p1, RrC969_p4, RrC23642_p1, RrC13909_p1, RrC4755_p1, RrC3933_p2, RrC4958_p5, RrC13761_p1, RrC4270_p6, RrC530_p5, RrC455_p7, RrC7852_p4, RrC5753_p1, RrC8898_p1, RrC5416_p2, RrC4188_p2,
RrC3058_p1, RrC5358_p1, RrC3073_p1, RrC5809_p2, RrC2647_p3, RrC2920_p1, RrC1283_p1, RrC2902_p2, RrC4309_p4, RrC6325_p3, RrC1941_p3, RrC1099_p3, RrC18180_p1, RrC4270_p5, RrC5077_p2, RrC3600_p1, RrC17821_p2, RrC947_p4, RrC12884_p1, RrC1154_p3, RrC40156_p1, RrC4497_p1, RrC1950_p3, RrC380_p14, RrC126_p1,
RrC2862_p2, RrC82_p10, RrC11914_p1, RrC11855_p1, RrC1605_p5, RrC9433_p1, RrC1093_p2, RrC6409_p2, RrC591_p10, RrC5907_p1, RrC31193_p2, RrC9568_p1, RrC4267_p1, RrC1308_p4, RrC3258_p2, RrC1353_p4, RrC38716_p1, RrC68_p12, RrC9271_p1, RrC193_p11, RrC9399_p1, RrC4416_p2, RrC17472_p1, RrC8216_p1, RrC251_p2,
RrC1750_p1, RrC6214_p1, RrC2645_p1, RrC34520_p1, RrC2650_p2, RrC6142_p4, RrC19606_p1, RrC17244_p1, RrC1025_p4, RrC397_p5, RrC18792_p1, RrC1789_p6, RrC2717_p1, RrC244_p4, RrC3785_p2, RrC7976_p1, RrC1185_p1, RrC1889_p3, RrC121_p6, RrC1799_p1, RrC4847_p2, RrC1206_p2, RrC47_p10, RrC2471_p5, RrC3809_p4,
RrC308_p6, RrC3106_p1, RrC3144_p4, RrC6831_p4, RrC1590_p1, RrC340_p9, RrC467_p2, RrC1897_p3, RrC19054_p1, RrC501_p5, RrC3203_p2, RrC2773_p3, RrC8531_p1, RrC205_p1, RrC16114_p1, RrC8191_p2, RrC3559_p3, RrC2393_p5, RrC10253_p1, RrC20850_p1, RrC3701_p2, RrC2604_p3, RrC23680_p1, RrC6475_p3, RrC715_p1,
RrC20701_p1, RrC3259_p2, RrC145_p6, RrC2075_p3, RrC9507_p2, RrC5980_p1, RrC807_p3, RrC266_p2, RrC23732_p1, RrC5633_p2, RrC726_p1, RrC29074_p1, RrC2245_p1, RrC48_p2, RrC15014_p2, RrC5306_p2, RrC543_p5, RrC38182_p1, RrC8735_p1, RrC2589_p4, RrC46022_p1, RrC26780_p1, RrC17208_p1, RrC14741_p2, RrC1021_p2,
RrC4717_p2, RrC3755_p3, RrC114_p3, RrC11320_p4, RrC635_p6, RrC9439_p1, RrC6091_p2, RrC11205_p2, RrC2430_p2, RrC6102_p4, RrC917_p1, RrC7288_p2, RrC867_p3, RrC26601_p1, RrC2140_p2, RrC17834_p1, RrC13118_p1, RrC776_p5, RrC7336_p1, RrC57167_p1, RrC559_p7, RrC7604_p3, RrC72_p14, RrC1832_p5, RrC1302_p6,
RrC3089_p1, RrC17167_p1, RrC404_p4, RrC17712_p1, RrC7712_p2, RrC4193_p1, RrC318_p3, RrC11148_p3, RrC11865_p1, RrC1124_p5, RrC19991_p1, RrC9188_p1, RrC862_p7, RrC705_p2, RrC7941_p3, RrC6833_p1, RrC580_p2, RrC14324_p2, RrC966_p5, RrC6347_p1, RrC1103_p2, RrC1525_p5, RrC3066_p1, RrC4069_p2, RrC21540_p1,
RrC748_p4, RrC544_p2, RrC7814_p2, RrC24424_p1, RrC5699_p2, RrC117_p7, RrC849_p5, RrC2828_p3, RrC3474_p2, RrC418_p1, RrC3338_p2, RrC98_p13, RrC13572_p1, RrC11904_p1, RrC16657_p1, RrC4634_p1, RrC2569_p3, RrC6861_p4, RrC5582_p1, RrC17113_p1, RrC9631_p1, RrC604_p7, RrC321_p2, RrC6078_p1, RrC7861_p2,
RrC3225_p1, RrC585_p3, RrC614_p9, RrC15303_p1, RrC3629_p3, RrC3312_p1, RrC5201_p1, RrC16341_p1, RrC6734_p3, RrC1282_p5, RrC995_p2, RrC18805_p1, RrC441_p4, RrC8132_p1, RrC1574_p3, RrC3415_p4, RrC2206_p2, RrC15917_p1, RrC1212_p5, RrC3135_p3, RrC5545_p2, RrC5839_p4, RrC4443_p1, RrC2870_p1, RrC944_p5,
RrC24569_p1, RrC4572_p1, RrC61488_p1, RrC3507_p4, RrC780_p3, RrC418_p6, RrC7704_p2, RrC17019_p1, RrC721_p3, RrC19400_p1, RrC7008_p1, RrC9067_p2, RrC13688_p2, RrC4968_p2, RrC2575_p4, RrC5365_p1, RrC3512_p2, RrC8917_p1, RrC9466_p2, RrC10350_p1, RrC6584_p2, RrC689_p6, RrC2126_p3, RrC3816_p3, RrC11494_p2,
RrC2679_p2, RrC6932_p2, RrC24686_p1, RrC452_p5, RrC2798_p2, RrC4256_p3, RrC7610_p3, RrC1190_p2, RrC5418_p2, RrC13267_p1, RrC364_p4, RrC16797_p1, RrC944_p8, RrC34301_p1, RrC7886_p1, RrC23855_p1, RrC16464_p1, RrC5892_p3, RrC1029_p3, RrC1857_p5, RrC64_p3, RrC6846_p1, RrC3430_p4, RrC15127_p1, RrC360_p5,
RrC344_p8, RrC5723_p2, RrC845_p1, RrC11410_p2, RrC9947_p2, RrC14127_p2, RrC1165_p4, RrC25463_p1, RrC130_p4, RrC21122_p1, RrC8307_p1, RrC7462_p2, RrC1095_p4, RrC5710_p1, RrC1707_p2, RrC6518_p1, RrC1592_p1, RrC123_p1, RrC30704_p1, RrC1156_p6, RrC18516_p1, RrC1153_p2, RrC7977_p2, RrC19320_p1, RrC19442_p1,
RrC3690_p2, RrC57_p6, RrC7962_p1, RrC9136_p1, RrC14373_p1, RrC1038_p5, RrC1489_p1, RrC1351_p6, RrC13378_p1, RrC2935_p3, RrC17518_p2, RrC313_p11, RrC11051_p1, RrC4289_p2, RrC5416_p4, RrC358_p4, RrC1_p12, RrC672_p4, RrC7765_p3, RrC2068_p4, RrC7019_p1, RrC3811_p3, RrC8065_p1, RrC24713_p1, RrC12_p12,
RrC601_p5, RrC19621_p2, RrC174_p7, RrC8205_p1, RrC5501_p1, RrC1661_p3, RrC24288_p1, RrC2213_p3, RrC133_p3, RrC583_p7, RrC510_p1, RrC2097_p2, RrC4491_p1, RrC9060_p2, RrC5595_p1, RrC4410_p2, RrC4714_p1, RrC14929_p1, RrC1311_p1, RrC6655_p3, RrC900_p7, RrC825_p5, RrC3611_p1, RrC1236_p2, RrC10347_p1,
RrC1620_p4, RrC6579_p2, RrC24723_p1, RrC7255_p3, RrC3097_p3, RrC15407_p1, RrC3984_p1, RrC389_p1, RrC7339_p2, RrC15207_p1, RrC26123_p1, RrC9978_p1, RrC4032_p1, RrC188_p7, RrC6180_p4, RrC938_p6, RrC1757_p5, RrC19800_p2, RrC6357_p3, RrC11096_p1, RrC4688_p1, RrC759_p1, RrC2395_p4, RrC8320_p3, RrC4526_p3,
RrC15257_p2, RrC14514_p1, RrC22408_p1, RrC928_p3, RrC5281_p1, RrC1038_p2, RrC5814_p1, RrC2959_p3, RrC40016_p1, RrC1536_p1, RrC2332_p2, RrC313_p12, RrC7317_p2, RrC6280_p1, RrC19687_p1, RrC196_p7, RrC4275_p3, RrC2021_p4, RrC8867_p1, RrC15452_p2, RrC2447_p1, RrC17259_p3, RrC31936_p1, RrC11084_p1, RrC70_p12,
RrC5147_p2, RrC14257_p1, RrC21973_p1, RrC19732_p1, RrC1182_p2, RrC2615_p3, RrC1195_p1, RrC1837_p1, RrC1956_p6, RrC13554_p1, RrC259_p4, RrC1503_p4, RrC18258_p1, RrC7817_p2, RrC764_p6, RrC7303_p1, RrC11938_p1, RrC12771_p1, RrC793_p1, RrC5584_p3, RrC781_p2, RrC37_p9, RrC5799_p2, RrC826_p5, RrC7582_p1,
RrC901_p8, RrC10127_p4, RrC1244_p3, RrC9317_p1, RrC13338_p3, RrC19505_p1, RrC6478_p2, RrC1467_p5, RrC11475_p1, RrC5317_p1, RrC2746_p2, RrC8807_p1, RrC7898_p1, RrC4101_p1, RrC997_p5, RrC20849_p1, RrC5130_p1, RrC6733_p2, RrC1312_p6, RrC3454_p4, RrC2307_p1, RrC4332_p3, RrC4245_p1, RrC4195_p1, RrC7312_p1,
RrC3428_p2, RrC5315_p4, RrC27070_p1, RrC249_p9, RrC9_p8, RrC4651_p3, RrC1886_p1, RrC4029_p1, RrC4774_p1, RrC20376_p1, RrC1666_p2, RrC1159_p3, RrC4958_p3, RrC1829_p6, RrC6107_p3, RrC18155_p1, RrC2816_p1, RrC629_p9, RrC1787_p5, RrC289_p8, RrC9775_p2, RrC1758_p5, RrC10699_p1, RrC28584_p1, RrC1415_p5,
RrC694_p3, RrC11872_p1, RrC46_p3, RrC349_p2, RrC606_p8, RrC11149_p1, RrC10658_p3, RrC2003_p3, RrC9477_p1, RrC16487_p2, RrC2595_p2, RrC12073_p2, RrC22846_p1, RrC128_p4, RrC9552_p1, RrC10305_p1, RrC354_p3, RrC8503_p1, RrC2373_p3, RrC1887_p4, RrC549_p2, RrC2944_p2, RrC1843_p1, RrC8334_p1, RrC25493_p1,
RrC7303_p2, RrC15734_p1, RrC1_p21, RrC4995_p1, RrC5783_p1, RrC571_p1, RrC2438_p2, RrC546_p1, RrC7158_p1, RrC923_p3, RrC5898_p1, RrC45208_p1, RrC11444_p1, RrC18402_p1, RrC6308_p1, RrC427_p3, RrC20507_p1, RrC1407_p4, RrC42_p4, RrC368_p2, RrC4082_p3, RrC3743_p1, RrC11485_p2, RrC658_p3, RrC13299_p1,
RrC4910_p3, RrC8311_p1, RrC11426_p1, RrC6673_p1, RrC5350_p2, RrC1657_p4, RrC6136_p1, RrC12395_p1, RrC126_p5, RrC28_p12, RrC1538_p4, RrC17516_p1, RrC7146_p1, RrC10345_p1, RrC1243_p1, RrC4529_p2, RrC3973_p1, RrC15012_p1, RrC2628_p1, RrC292_p5, RrC10679_p1, RrC29508_p1, RrC12783_p1, RrC419_p4, RrC10521_p3,
RrC9234_p1, RrC70_p4, RrC8258_p1, RrC752_p5, RrC1904_p5, RrC946_p1, RrC9560_p4, RrC13510_p1, RrC10326_p1, RrC633_p5, RrC12782_p1, RrC6010_p2, RrC522_p2, RrC4604_p2, RrC11282_p2, RrC455_p8, RrC2031_p1, RrC14648_p1, RrC28453_p1, RrC230_p1, RrC3499_p2, RrC9413_p1, RrC10390_p1, RrC15480_p1, RrC830_p2,
RrC315_p8, RrC314_p10, RrC771_p3, RrC2697_p1, RrC11169_p1, RrC373_p4, RrC1152_p2, RrC448_p2, RrC31307_p1, RrC14967_p1, RrC4853_p2, RrC8009_p1, RrC12510_p2, RrC3237_p1, RrC3348_p1, RrC2294_p1, RrC10420_p1, RrC2458_p6, RrC10838_p2, RrC5021_p1, RrC3693_p3, RrC14_p15, RrC4488_p2, RrC9716_p1, RrC20870_p1,
RrC1205_p1, RrC1619_p2, RrC182_p3, RrC24749_p1, RrC21224_p2, RrC7861_p1, RrC877_p6, RrC2531_p3, RrC23368_p1, RrC19433_p1, RrC13907_p2, RrC28_p2, RrC6928_p2, RrC3415_p2, RrC65_p12, RrC12333_p2, RrC14433_p1, RrC21076_p1, RrC26765_p1, RrC292_p10, RrC8150_p2, RrC6657_p2, RrC6323_p1, RrC9682_p2, RrC1945_p4,
RrC16193_p2, RrC5179_p3, RrC390_p8, RrC14880_p1, RrC6975_p1, RrC16490_p1, RrC9648_p1, RrC1029_p2, RrC2956_p2, RrC1051_p5, RrC673_p4, RrC2364_p3, RrC12549_p2, RrC5762_p1, RrC5886_p2, RrC11958_p2, RrC484_p2, RrC19434_p1, RrC1642_p2, RrC7892_p2, RrC3273_p3, RrC5414_p1, RrC25524_p1, RrC912_p3, RrC12230_p1,
RrC31159_p1, RrC2218_p3, RrC1742_p1, RrC613_p3, RrC1933_p1, RrC214_p6, RrC9847_p2, RrC2256_p2, RrC999_p4, RrC2418_p3, RrC1206_p4, RrC11587_p2, RrC7169_p1, RrC2452_p4, RrC823_p5, RrC12515_p1, RrC16521_p1, RrC41404_p1, RrC13_p11, RrC18255_p2, RrC8670_p1, RrC1311_p3, RrC10265_p1, RrC377_p4, RrC4019_p1,
RrC617_p2, RrC1682_p6, RrC624_p1, RrC3036_p2, RrC499_p8, RrC724_p7, RrC25231_p1, RrC1990_p1, RrC13_p10, RrC8782_p1, RrC3197_p1, RrC9362_p1, RrC13144_p1, RrC14297_p1, RrC1_p8, RrC7717_p1, RrC38805_p1, RrC5000_p2, RrC11510_p1, RrC8190_p2, RrC110_p8, RrC765_p5, RrC8077_p2, RrC8168_p2, RrC2086_p3,
RrC33973_p1, RrC4151_p4, RrC5148_p1, RrC451_p10, RrC2325_p2, RrC1390_p4, RrC829_p1, RrC18690_p2, RrC417_p7, RrC3508_p2, RrC3173_p3, RrC10455_p1, RrC1791_p2, RrC7807_p2, RrC31098_p1, RrC84_p1, RrC1115_p2, RrC1744_p2, RrC14065_p2, RrC8229_p2, RrC1531_p6, RrC11010_p1, RrC6439_p4, RrC6267_p1, RrC7556_p1,
RrC9908_p2, RrC1089_p3, RrC1184_p3, RrC34315_p1, RrC7692_p1, RrC2860_p1, RrC6448_p1, RrC3872_p1, RrC6610_p1, RrC809_p3, RrC12700_p1, RrC1572_p3, RrC17361_p1, RrC3293_p2, RrC2906_p4, RrC2944_p4, RrC31273_p1, RrC29_p12, RrC25227_p1, RrC926_p2, RrC26695_p1, RrC11311_p1, RrC27472_p1, RrC2233_p3, RrC9598_p1,
RrC20741_p1, RrC4741_p3, RrC4249_p1, RrC12275_p1, RrC1508_p4, RrC16837_p2, RrC54988_p1, RrC380_p9, RrC312_p4, RrC4917_p3, RrC662_p5, RrC5963_p1, RrC80_p14, RrC11645_p1, RrC514_p5, RrC852_p5, RrC1774_p1, RrC14779_p2, RrC11541_p2, RrC11126_p1, RrC3247_p4, RrC25511_p2, RrC12092_p1, RrC4573_p1, RrC44348_p1,
RrC36691_p1, RrC140_p5, RrC8979_p1, RrC27441_p1, RrC19747_p1, RrC3823_p2, RrC32694_p1, RrC8465_p3, RrC52_p10, RrC4766_p3, RrC20627_p1, RrC1427_p5, RrC11112_p3, RrC6542_p3, RrC10187_p1, RrC9389_p1, RrC9653_p1, RrC36_p2, RrC9818_p1, RrC3986_p1, RrC7818_p4, RrC3162_p1, RrC3487_p2, RrC40987_p1, RrC9788_p1,
RrC40144_p1, RrC8188_p2, RrC8561_p2, RrC4414_p2, RrC6195_p3, RrC694_p2, RrC684_p3, RrC488_p3, RrC7034_p4, RrC723_p1, RrC2163_p1, RrC862_p5, RrC1647_p2, RrC39_p11, RrC24084_p1, RrC1969_p2, RrC5561_p4, RrC23889_p1, RrC5374_p1, RrC319_p3, RrC1543_p1, RrC8259_p1, RrC718_p3, RrC48_p17, RrC16522_p2,
RrC469_p2, RrC752_p6, RrC4483_p4, RrC2153_p2, RrC28084_p1, RrC286_p7, RrC13225_p1, RrC98_p1, RrC7783_p2, RrC1184_p4, RrC5521_p1, RrC4649_p4, RrC655_p4, RrC21383_p1, RrC964_p1, RrC12490_p2, RrC6369_p2, RrC295_p5, RrC4456_p1, RrC249_p2, RrC3059_p2, RrC6284_p3, RrC7470_p1, RrC2123_p2, RrC6565_p1,
RrC544_p6, RrC1534_p4, RrC40946_p1, RrC543_p3, RrC69_p5, RrC9201_p4, RrC2786_p3, RrC2540_p1, RrC14992_p1, RrC328_p4, RrC8827_p3, RrC16461_p1, RrC9312_p1, RrC1414_p3, RrC572_p1, RrC931_p4, RrC2596_p4, RrC28757_p2, RrC12335_p1, RrC1784_p2, RrC405_p1, RrC663_p3, RrC2157_p3, RrC11958_p1, RrC616_p1,
RrC1229_p2, RrC4279_p3, RrC2619_p1, RrC3475_p4, RrC3898_p2, RrC2249_p3, RrC128_p5, RrC14849_p1, RrC63_p16, RrC3061_p1, RrC2426_p1, RrC3795_p2, RrC5680_p1, RrC4304_p3, RrC3391_p1, RrC8065_p2, RrC1596_p4, RrC30762_p1, RrC11222_p2, RrC22202_p1, RrC1717_p4, RrC9293_p1, RrC4096_p3, RrC7516_p1, RrC7793_p1,
RrC10405_p2, RrC2719_p5, RrC19074_p1, RrC3540_p4, RrC9514_p1, RrC919_p2, RrC9866_p1, RrC19222_p1, RrC9205_p3, RrC9145_p1, RrC223_p1, RrC1061_p3, RrC9212_p2, RrC1344_p4, RrC5598_p2, RrC1535_p2, RrC30642_p1, RrC14897_p2, RrC7631_p2, RrC1390_p3, RrC2417_p5, RrC1756_p1, RrC7463_p3, RrC10087_p1, RrC50568_p1,
RrC34307_p1, RrC5792_p2, RrC7996_p3, RrC5457_p1, RrC290_p9, RrC6204_p2, RrC1847_p2, RrC8206_p2, RrC48_p9, RrC388_p1, RrC132_p2, RrC1174_p6, RrC15448_p1, RrC3673_p2, RrC34_p13, RrC6545_p1, RrC976_p2, RrC2486_p1, RrC2117_p2, RrC3343_p3, RrC2694_p1, RrC1103_p4, RrC3214_p4, RrC6012_p1, RrC1005_p2,
RrC1440_p1, RrC22577_p1, RrC290_p7, RrC17737_p1, RrC458_p6, RrC4_p23, RrC32744_p1, RrC5811_p1, RrC4486_p2, RrC24090_p1, RrC7770_p3, RrC10937_p1, RrC6073_p2, RrC6257_p3, RrC372_p7, RrC29633_p1, RrC15317_p1, RrC6818_p1, RrC1167_p2, RrC14273_p1, RrC11277_p1, RrC3364_p5, RrC3682_p4, RrC4157_p2, RrC4505_p2,
RrC630_p7, RrC16845_p1, RrC912_p4, RrC1579_p2, RrC1481_p2, RrC573_p5, RrC475_p2, RrC31847_p1, RrC13382_p1, RrC444_p3, RrC8613_p1, RrC4470_p6, RrC268_p5, RrC10550_p1, RrC5788_p3, RrC29948_p1, RrC7014_p1, RrC24742_p1, RrC700_p6, RrC8943_p2, RrC9715_p1, RrC1_p16, RrC1383_p1, RrC1061_p6, RrC3731_p2,
RrC12641_p1, RrC780_p6, RrC7358_p1, RrC1280_p5, RrC3352_p1, RrC1165_p6, RrC2001_p2, RrC146_p2, RrC438_p5, RrC1117_p8, RrC8958_p2, RrC4195_p4, RrC1660_p4, RrC4651_p1, RrC2292_p3, RrC8488_p1, RrC17934_p1, RrC1719_p4, RrC1347_p3, RrC14317_p1, RrC1818_p1, RrC89_p8, RrC6235_p1, RrC653_p4, RrC1822_p3,
RrC833_p1, RrC2713_p5, RrC5793_p3, RrC10237_p1, RrC329_p2, RrC12217_p2, RrC1003_p7, RrC1605_p4, RrC645_p1, RrC33203_p1, RrC1150_p2, RrC16491_p1, RrC1135_p1, RrC733_p5, RrC2266_p2, RrC8247_p3, RrC2749_p2, RrC13408_p1, RrC540_p5, RrC2978_p3, RrC24517_p2, RrC622_p4, RrC23589_p1, RrC10408_p1, RrC12656_p1,
RrC455_p9, RrC332_p1, RrC15312_p1, RrC27727_p1, RrC13067_p1, RrC22642_p1, RrC10228_p1, RrC332_p5, RrC16793_p1, RrC2773_p2, RrC7189_p1, RrC17675_p1, RrC14731_p1, RrC2556_p1, RrC3500_p1, RrC3083_p3, RrC372_p2, RrC2381_p2, RrC35538_p1, RrC1282_p4, RrC15971_p1, RrC2632_p3, RrC229_p1, RrC7304_p2, RrC21220_p1,
RrC2287_p1, RrC659_p5, RrC3640_p3, RrC2875_p2, RrC8294_p1, RrC120_p7, RrC5674_p1, RrC3888_p4, RrC165_p9, RrC647_p7, RrC731_p4, RrC28226_p1, RrC5429_p2, RrC2298_p2, RrC14531_p1, RrC331_p5, RrC8105_p1, RrC2090_p5, RrC173_p12, RrC9585_p1, RrC555_p1, RrC40370_p1, RrC3086_p2, RrC3730_p1, RrC4949_p3,
RrC6446_p1, RrC27369_p1, RrC2024_p1, RrC10438_p2, RrC5022_p2, RrC20502_p1, RrC1200_p7, RrC1390_p2, RrC17196_p1, RrC4501_p1, RrC2296_p1, RrC7128_p1, RrC9124_p2, RrC9528_p1, RrC3062_p3, RrC2058_p1, RrC421_p8, RrC367_p5, RrC632_p1, RrC11937_p2, RrC4396_p2, RrC11812_p1, RrC7587_p1, RrC7918_p1, RrC180_p3,
RrC192_p10, RrC791_p4, RrC1756_p2, RrC5821_p1, RrC2608_p2, RrC2244_p2, RrC1958_p2, RrC298_p2, RrC9739_p1, RrC23904_p1, RrC2691_p2, RrC5874_p1, RrC7573_p1, RrC2165_p2, RrC6798_p2, RrC4943_p2, RrC13538_p1, RrC10626_p2, RrC8653_p1, RrC99_p4, RrC1176_p3, RrC801_p6, RrC53640_p1, RrC1458_p4, RrC6639_p2,
RrC29922_p1, RrC21783_p1, RrC33507_p1, RrC1835_p1, RrC286_p9, RrC15572_p1, RrC307_p1, RrC2146_p1, RrC14265_p1, RrC13472_p2, RrC1359_p2, RrC257_p1, RrC1269_p1, RrC17816_p2, RrC214_p5, RrC7148_p2, RrC487_p1, RrC24_p5, RrC12176_p1, RrC7671_p1, RrC5800_p1, RrC3208_p2, RrC4408_p2, RrC4436_p1, RrC506_p5,
RrC18998_p1, RrC7281_p1, RrC6240_p2, RrC332_p3, RrC15097_p2, RrC6463_p2, RrC18862_p1, RrC1523_p2, RrC4289_p4, RrC8255_p1, RrC5135_p3, RrC5084_p1, RrC1721_p6, RrC12468_p1, RrC4137_p1, RrC1179_p4, RrC7950_p1, RrC17203_p1, RrC11216_p1, RrC11713_p1, RrC1758_p8, RrC2832_p3, RrC2479_p2, RrC944_p6, RrC281_p8,
RrC10882_p1, RrC38086_p1, RrC5235_p3, RrC27421_p1, RrC682_p2, RrC6805_p1, RrC4236_p4, RrC1128_p3, RrC1050_p4, RrC9328_p2, RrC22121_p1, RrC24489_p1, RrC3273_p4, RrC21563_p1, RrC15458_p1, RrC4400_p1, RrC21894_p1, RrC1007_p4, RrC6110_p2, RrC12857_p1, RrC5645_p2, RrC2506_p1, RrC4_p22, RrC6160_p2, RrC55_p10,
RrC14269_p1, RrC9359_p1, RrC26516_p1, RrC174_p9, RrC13704_p3, RrC577_p3, RrC14844_p1, RrC1585_p2, RrC30486_p1, RrC2131_p2, RrC38_p7, RrC1947_p3, RrC11482_p1, RrC21438_p1, RrC6633_p1, RrC2313_p4, RrC16134_p1, RrC2707_p1, RrC1246_p6, RrC1643_p1, RrC9588_p1, RrC5370_p2, RrC533_p3, RrC538_p4, RrC44_p9,
RrC19853_p1, RrC1152_p3, RrC2063_p1, RrC16191_p1, RrC2816_p2, RrC662_p7, RrC25730_p1, RrC648_p4, RrC355_p4, RrC21345_p1, RrC1612_p3, RrC5312_p1, RrC1950_p2, RrC138_p2, RrC7525_p2, RrC23595_p1, RrC3923_p4, RrC11574_p3, RrC6439_p3, RrC12371_p1, RrC22249_p1, RrC987_p5, RrC15031_p2, RrC2592_p4, RrC7324_p2,
RrC23567_p1, RrC585_p4, RrC16563_p1, RrC3398_p3, RrC1635_p7, RrC29997_p1, RrC2899_p4, RrC1939_p2, RrC2083_p2, RrC16718_p1, RrC15928_p1, RrC4091_p3, RrC18868_p1, RrC3960_p1, RrC6552_p2, RrC42_p3, RrC1014_p2, RrC11935_p2, RrC1659_p4, RrC1657_p3, RrC807_p1, RrC4023_p3, RrC3834_p1, RrC24376_p1, RrC1987_p5,
RrC5482_p3, RrC1662_p3, RrC53_p9, RrC3705_p1, RrC1708_p3, RrC854_p4, RrC14652_p1, RrC7568_p4, RrC7884_p1, RrC4086_p1, RrC1279_p5, RrC238_p4, RrC1026_p4, RrC26613_p1, RrC12439_p1, RrC841_p4, RrC2615_p1, RrC6659_p1, RrC53544_p1, RrC163_p6, RrC310_p9, RrC16992_p2, RrC792_p3, RrC209_p4, RrC25810_p1,
RrC8230_p1, RrC1431_p3, RrC7765_p2, RrC20813_p1, RrC2380_p3, RrC72_p13, RrC7837_p1, RrC823_p3, RrC2124_p2, RrC2055_p7, RrC916_p4, RrC76_p1, RrC1134_p1, RrC1953_p3, RrC8937_p1, RrC2059_p2, RrC10770_p1, RrC87_p16, RrC1039_p4, RrC1654_p3, RrC2964_p2, RrC82_p3, RrC11614_p1, RrC1384_p2, RrC39_p2,
RrC8909_p1, RrC1340_p5, RrC1879_p3, RrC11491_p1, RrC6855_p3, RrC12283_p3, RrC5646_p1, RrC3906_p3, RrC4022_p1, RrC4549_p2, RrC6417_p1, RrC9365_p1, RrC7654_p2, RrC3720_p2, RrC681_p3, RrC5297_p2, RrC1100_p3, RrC5188_p2, RrC1051_p4, RrC2249_p1, RrC1366_p4, RrC19125_p1, RrC809_p5, RrC10971_p2, RrC8983_p2,
RrC1214_p1, RrC6285_p2, RrC5024_p1, RrC25570_p1, RrC2073_p3, RrC23120_p1, RrC174_p4, RrC598_p3, RrC2305_p2, RrC463_p3, RrC10391_p2, RrC2413_p3, RrC18258_p2, RrC370_p2, RrC21826_p1, RrC15576_p1, RrC1193_p3, RrC3875_p2, RrC32318_p1, RrC19479_p1, RrC606_p1, RrC12761_p1, RrC3288_p3, RrC250_p4, RrC3771_p3,
RrC421_p9, RrC4040_p2, RrC6877_p1, RrC6782_p1, RrC4732_p1, RrC5662_p1, RrC3096_p1, RrC7568_p2, RrC2287_p4, RrC715_p3, RrC13928_p1, RrC54385_p1, RrC1078_p2, RrC3117_p1, RrC420_p4, RrC7611_p2, RrC23459_p2, RrC1635_p2, RrC21587_p1, RrC1046_p5, RrC14140_p1, RrC21327_p1, RrC13331_p1, RrC529_p4, RrC11213_p1,
RrC4896_p1, RrC984_p2, RrC102_p2, RrC24659_p1, RrC683_p1, RrC3_p2, RrC824_p6, RrC15623_p1, RrC18674_p1, RrC2114_p2, RrC1234_p1, RrC86_p5, RrC651_p2, RrC1596_p5, RrC4577_p4, RrC1844_p1, RrC40_p7, RrC128_p3, RrC4286_p2, RrC4558_p3, RrC3545_p3, RrC281_p9, RrC33619_p1, RrC4470_p3, RrC21521_p1,
RrC2360_p1, RrC10780_p1, RrC2716_p1, RrC2856_p5, RrC1073_p2, RrC5199_p2, RrC1516_p5, RrC5511_p2, RrC10040_p2, RrC1826_p5, RrC278_p3, RrC12690_p2, RrC26108_p1, RrC9267_p1, RrC12792_p1, RrC4222_p3, RrC6722_p1, RrC8980_p2, RrC7167_p2, RrC663_p2, RrC22257_p1, RrC1854_p4, RrC1152_p5, RrC10274_p1, RrC10630_p1,
RrC22249_p2, RrC9715_p3, RrC12067_p1, RrC22458_p1, RrC1984_p3, RrC17472_p2, RrC725_p3, RrC34107_p1, RrC16090_p2, RrC1097_p3, RrC29602_p1, RrC11282_p1, RrC5063_p2, RrC740_p4, RrC17951_p2, RrC3770_p1, RrC143_p5, RrC5781_p3, RrC193_p2, RrC2685_p3, RrC27323_p1, RrC1680_p4, RrC6585_p3, RrC18310_p1, RrC139_p4,
RrC639_p2, RrC2108_p4, RrC13242_p1, RrC25596_p1, RrC884_p3, RrC836_p7, RrC12571_p1, RrC13658_p1, RrC19766_p1, RrC7016_p1, RrC2058_p3, RrC34322_p1, RrC2765_p2, RrC3914_p1, RrC8000_p1, RrC9774_p2, RrC6106_p2, RrC5518_p1, RrC12312_p1, RrC1561_p2, RrC12803_p2, RrC6189_p1, RrC946_p3, RrC16992_p1, RrC1637_p3,
RrC67_p7, RrC2575_p3, RrC6876_p3, RrC27448_p1, RrC1313_p4, RrC43_p13, RrC3516_p3, RrC6309_p1, RrC13010_p1, RrC64_p2, RrC136_p6, RrC3924_p1, RrC6376_p1, RrC448_p8, RrC790_p2, RrC492_p9, RrC3413_p2, RrC15829_p1, RrC23761_p1, RrC1826_p3, RrC360_p6, RrC15910_p1, RrC9892_p1, RrC2582_p2, RrC4842_p2,
RrC654_p1, RrC14207_p1, RrC1450_p3, RrC10888_p2, RrC4981_p4, RrC2412_p3, RrC2378_p4, RrC93_p8, RrC314_p2, RrC4673_p2, RrC6691_p2, RrC19386_p1, RrC2149_p1, RrC15661_p1, RrC3923_p1, RrC906_p1, RrC20098_p1, RrC7095_p1, RrC17600_p1, RrC1018_p2, RrC43086_p1, RrC2440_p2, RrC5810_p1, RrC4712_p1, RrC11074_p1,
RrC13064_p2, RrC218_p1, RrC15626_p2, RrC8466_p2, RrC2172_p3, RrC6979_p1, RrC6508_p4, RrC3431_p2, RrC1336_p1, RrC2095_p5, RrC1375_p3, RrC5086_p2, RrC377_p6, RrC5877_p1, RrC9986_p3, RrC7228_p1, RrC14656_p1, RrC9718_p2, RrC2581_p1, RrC2101_p2, RrC5980_p2, RrC24234_p1, RrC3771_p1, RrC171_p4, RrC1905_p3,
RrC1545_p1, RrC121_p12, RrC17525_p1, RrC5372_p1, RrC12231_p4, RrC2500_p1, RrC14191_p1, RrC19684_p1, RrC27317_p1, RrC2269_p5, RrC16181_p1, RrC3834_p4, RrC1241_p3, RrC10682_p2, RrC5793_p2, RrC1273_p5, RrC15544_p1, RrC12102_p1, RrC26219_p1, RrC7730_p2, RrC285_p2, RrC190_p2, RrC12488_p1, RrC3173_p5, RrC5405_p1,
RrC5401_p3, RrC18312_p1, RrC685_p3, RrC1214_p2, RrC22_p2, RrC4761_p3, RrC7958_p3, RrC7183_p3, RrC30304_p1, RrC2963_p3, RrC10046_p1, RrC6222_p3, RrC633_p6, RrC169_p11, RrC8043_p2, RrC1856_p1, RrC7805_p1, RrC13259_p2, RrC1582_p1, RrC1476_p2, RrC102_p6, RrC795_p3, RrC13544_p1, RrC892_p1, RrC1491_p2,
RrC13641_p1, RrC1609_p6, RrC1717_p5, RrC12336_p2, RrC2330_p3, RrC1233_p7, RrC341_p3, RrC31026_p1, RrC25908_p1, RrC6439_p2, RrC21897_p1, RrC392_p7, RrC53_p3, RrC4286_p1, RrC8129_p2, RrC3437_p3, RrC4028_p2, RrC2983_p1, RrC9791_p2, RrC546_p8, RrC345_p6, RrC17005_p1, RrC9172_p1, RrC36720_p1, RrC5485_p1,
RrC183_p7, RrC10116_p1, RrC6982_p2, RrC1913_p4, RrC842_p10, RrC5320_p1, RrC38_p5, RrC360_p7, RrC1044_p2, RrC2646_p1, RrC6840_p2, RrC2726_p3, RrC32558_p1, RrC11552_p2, RrC958_p1, RrC4482_p1, RrC249_p6, RrC6746_p1, RrC723_p6, RrC13402_p2, RrC10907_p3, RrC1252_p2, RrC36735_p1, RrC1239_p4, RrC4988_p2,
RrC17697_p2, RrC1318_p6, RrC11800_p1, RrC35468_p1, RrC283_p10, RrC63447_p1, RrC2952_p1, RrC5991_p2, RrC1088_p1, RrC5604_p1, RrC1310_p6, RrC29025_p1, RrC12986_p1, RrC6153_p1, RrC1026_p3, RrC3616_p4, RrC597_p4, RrC3859_p1, RrC24521_p1, RrC3140_p1, RrC918_p4, RrC6968_p2, RrC4737_p4, RrC3913_p1, RrC671_p4,
RrC10125_p1, RrC2254_p2, RrC27845_p1, RrC1051_p2, RrC7981_p1, RrC2866_p3, RrC637_p3, RrC1477_p1, RrC5781_p1, RrC27218_p1, RrC570_p1, RrC296_p5, RrC4700_p2, RrC8044_p1, RrC14309_p1, RrC9621_p1, RrC12512_p1, RrC3834_p3, RrC22908_p1, RrC1931_p1, RrC2383_p2, RrC8140_p1, RrC7337_p1, RrC21317_p1, RrC371_p1,
RrC5167_p3, RrC5161_p2, RrC1492_p1, RrC11186_p1, RrC14072_p1, RrC7662_p1, RrC18_p2, RrC7996_p1, RrC20577_p1, RrC31128_p1, RrC34573_p1, RrC291_p3, RrC33157_p1, RrC3567_p3, RrC2643_p2, RrC15440_p1, RrC19124_p1, RrC77_p7, RrC11281_p1, RrC5804_p3, RrC2093_p3, RrC16727_p1, RrC18275_p1, RrC523_p4, RrC4063_p2,
RrC11_p18, RrC12605_p1, RrC209_p6, RrC3042_p4, RrC8844_p2, RrC8522_p1, RrC288_p4, RrC4309_p2, RrC1994_p2, RrC1018_p4, RrC6840_p1, RrC8333_p1, RrC262_p5, RrC16552_p1, RrC28672_p1, RrC6748_p1, RrC2691_p1, RrC59009_p1, RrC2973_p4, RrC10450_p1, RrC28482_p1, RrC28770_p1, RrC9883_p1, RrC1554_p5, RrC7133_p2,
RrC2644_p2, RrC3312_p2, RrC10244_p1, RrC1149_p3, RrC3096_p2, RrC547_p1, RrC8545_p1, RrC5740_p2, RrC13229_p1, RrC20729_p1, RrC8905_p2, RrC8063_p1, RrC5551_p1, RrC10452_p1, RrC1789_p1, RrC943_p5, RrC11325_p1, RrC9205_p1, RrC1760_p1, RrC17992_p1, RrC7818_p3, RrC202_p1, RrC191_p3, RrC26050_p1, RrC1946_p4,
RrC1145_p2, RrC199_p7, RrC23848_p1, RrC21618_p1, RrC12218_p1, RrC1693_p3, RrC21789_p1, RrC991_p3, RrC28968_p1, RrC6261_p2, RrC5585_p3, RrC3715_p4, RrC15786_p1, RrC808_p3, RrC430_p4, RrC6683_p1, RrC1193_p1, RrC3679_p3, RrC22912_p1, RrC16243_p1, RrC20866_p1, RrC3945_p3, RrC7839_p1, RrC1189_p1, RrC1706_p1,
RrC15374_p1, RrC595_p7, RrC973_p5, RrC7604_p1, RrC2744_p2, RrC10044_p2, RrC2024_p4, RrC5696_p1, RrC13701_p1, RrC25533_p1, RrC182_p5, RrC3435_p2, RrC40739_p1, RrC243_p1, RrC8027_p2, RrC2467_p2, RrC153_p2, RrC117_p1, RrC891_p4, RrC2819_p5, RrC937_p8, RrC211_p6, RrC8179_p1, RrC1549_p4, RrC23214_p1,
RrC2542_p3, RrC1949_p1, RrC881_p3, RrC6065_p2, RrC1983_p4, RrC136_p9, RrC6014_p2, RrC6461_p3, RrC36884_p1, RrC8574_p1, RrC3388_p1, RrC4845_p1, RrC25550_p1, RrC13274_p2, RrC19079_p1, RrC19120_p1, RrC10304_p2, RrC235_p5, RrC1819_p1, RrC35293_p1, RrC2067_p5, RrC4418_p3, RrC19093_p1, RrC2067_p2, RrC6110_p1,
RrC5248_p1, RrC1138_p1, RrC29548_p1, RrC29242_p1, RrC2904_p1, RrC2052_p2, RrC574_p2, RrC1746_p1, RrC2650_p4, RrC8204_p1, RrC5925_p1, RrC11726_p1, RrC2482_p3, RrC3554_p1, RrC1196_p4, RrC24_p4, RrC806_p1, RrC1916_p1, RrC37349_p1, RrC111_p10, RrC16696_p1, RrC10259_p2, RrC20897_p1, RrC12480_p1, RrC4673_p1,
RrC38_p4, RrC11221_p2, RrC11971_p1, RrC3074_p2, RrC2613_p1, RrC5323_p3, RrC169_p3, RrC4885_p3, RrC15304_p2, RrC466_p1, RrC3752_p4, RrC2490_p1, RrC4349_p2, RrC16007_p1, RrC20347_p1, RrC3813_p4, RrC1580_p4, RrC2299_p1, RrC1772_p5, RrC3799_p2, RrC41480_p1, RrC216_p6, RrC8908_p1, RrC4478_p2, RrC8_p10,
RrC288_p9, RrC4930_p2, RrC4255_p1, RrC2782_p2, RrC16998_p1, RrC2407_p5, RrC1821_p1, RrC6078_p2, RrC5832_p2, RrC4953_p1, RrC33_p9, RrC3662_p1, RrC10253_p2, RrC710_p1, RrC29_p1, RrC7781_p1, RrC1881_p4, RrC72_p1, RrC4395_p5, RrC2492_p1, RrC506_p7, RrC1401_p4, RrC106_p2, RrC3059_p1, RrC2220_p1,
RrC21263_p1, RrC14458_p1, RrC46_p2, RrC24061_p1, RrC2935_p4, RrC5535_p1, RrC126_p7, RrC1183_p3, RrC7787_p1, RrC2928_p3, RrC949_p6, RrC1297_p3, RrC3253_p5, RrC502_p5, RrC190_p1, RrC1522_p1
